# Carbohydrate metabolism > sucrose metabolism > biosynthesis > cytosolic fructose-1,6-bisphosphatase

Organism: Solanum lycopersicum
Source: MapMan bin assignment (MapMan store resource 539)

Genes assigned to this bin (2):
- LOC101262700 (fructose-1,6-bisphosphatase, cytosolic)
- LOC101266629 (fructose-1,6-bisphosphatase, cytosolic)

Identifier: 3.1.2.3
Parent bin: Carbohydrate metabolism > sucrose metabolism > biosynthesis
